A KEGG organism pathway
Organism: Mycoplasmopsis caviae (Prokaryotes > Bacteria > Mycoplasmatota > Mycoplasmopsis)
Genes are placed on KEGG's reference pathway by orthology. The organism may not use every step.
Only part of this genome's gene assignments is listed here.

## Genes
* pfkA (NPA07_02615): 6-phosphofructokinase 1 [K00850; EC 2.7.1.11]
* eno (NPA07_04430): enolase 1/2/3 [K01689; EC 4.2.1.11]
* dnaK (NPA07_05105): molecular chaperone DnaK [K04043]

The pathway described above: RNA degradation - Mycoplasmopsis caviae
KEGG pathway mcav03018
Class: Genetic Information Processing > Folding, sorting and degradation
